N-acetylmuramate degradation in Amycolatopsis acidicola

Class: Amino-sugar metabolism. Proteins placed by automatic annotation (unreviewed entries).

Member: N-acetylmuramic acid 6-phosphate etherase (EC 4.2.1.126). Genes: murQ (FPZ12_043205, A0A5N0UKR4)
  N-acetyl-D-muramate 6-phosphate + H2O = N-acetyl-D-glucosamine 6-phosphate + (R)-lactate [RHEA:26410]
